Prephenate biosynthesis in Aspergillus steynii IBT 23096

Class: Metabolic intermediate biosynthesis. Proteins placed by automatic annotation (unreviewed entries).

Sub-pathway: prephenate from chorismate
Step 1 of 1: chorismate mutase (EC 5.4.99.5). Genes: P170DRAFT_440622 (A0A2I2FUS0)
  chorismate = prephenate [RHEA:13897]
